Pathway: Tyrosine metabolism - Acetobacterium malicum subsp. dehalogenans
KEGG pathway amaj00350
Organism: Acetobacterium malicum subsp. dehalogenans (Prokaryotes > Bacteria > Clostridia > Acetobacterium)
Derived from the reference map by orthology, which does not show that the pathway is active here.
Only part of this genome's gene assignments is listed here.
Class: Metabolism > Amino acid metabolism

[Reactions]
  L-Tyrosine <=> 3-(4-Hydroxyphenyl)pyruvate. L-Tyrosine + 2-Oxoglutarate <=> 3-(4-Hydroxyphenyl)pyruvate + L-Glutamate (R00734, EC 2.6.1.1, 2.6.1.9). Catalysed by aspartate aminotransferase: ACIUZZ_16355; histidinol-phosphate aminotransferase: hisC (ACIUZZ_11665).
